Cationic antimicrobial peptide (CAMP) resistance - Maricaulis maris
KEGG pathway mmr01503
Organism: Maricaulis maris (Prokaryotes > Bacteria > Alphaproteobacteria > Maricaulis)
The steps and any description are KEGG's general ones. This genome's genes are matched to them by orthology.
Only part of this genome's gene assignments is listed here.
Class: Human Diseases > Drug resistance: antimicrobial

## Interactions and regulation (reference wiring, genes placed by orthology)
  Key: -> activation, -| inhibition, => induced expression, =| repressed expression, --- binding, -+- dissociation, ..> indirect effect, -/- lost interaction, ... state change.
  Mmar10_0266 [acrA] --- Mmar10_0267 [acrB]
  the complex of Mmar10_0266 [acrA] + Mmar10_0267 [acrB] --- Mmar10_1003 [tolC]/Mmar10_2494 [tolC]

## Genes
  Mmar10_0266: efflux transporter, RND family, MFP subunit [K03585]
  Mmar10_1003: type I secretion outer membrane protein, TolC family [K12340]
  Mmar10_2494: outer membrane efflux protein [K12340]
  Mmar10_0267: acriflavin resistance protein [K18138]
